Organism: Homo sapiens
Evidence: text mining, prediction, high-throughput screens or automatic expansion of pathway diagrams; not curated as such by hand

Text-mined or predicted regulation:
- Transcription factors without a cited paper, each regulates transcription of [this gene product]: ATF1 [JASPAR, ReMap, DoRothEA confidence C]; CTCF, EGR1, ETS1, FOS, MITF, PRDM14, SOX2, STAT1, TFAP2C, ZNF263 [PAZAR, DoRothEA confidence D]; JUN, TRIM28 [ENCODE-proximal]; MYNN, THAP1 [ReMap, DoRothEA confidence D]; SETDB1 [ENCODE-proximal, ReMap, DoRothEA confidence D]

Intercellular roles and location: intracellular

Target: KRBA1
Identifier: A5PL33
Protein name: KRAB domain-containing protein 3